# Purine metabolism - Phoenix dactylifera (date palm)
KEGG pathway pda00230
Organism: Phoenix dactylifera (date palm) (Eukaryotes > Plants > Monocots > Palm family)
Derived from the reference map by orthology, which does not show that the pathway is active here.
Class: Metabolism > Nucleotide metabolism

[De novo purine biosynthesis, PRPP + glutamine => IMP (module M00048, complete in this genome)]
Step 1: 5-Phospho-alpha-D-ribose 1-diphosphate + L-Glutamine => 5-Phosphoribosylamine. 5-Phosphoribosylamine + Diphosphate + L-Glutamate <=> L-Glutamine + 5-Phospho-alpha-D-ribose 1-diphosphate + H2O (R01072, EC 2.4.2.14). Catalysed by amidophosphoribosyltransferase: 103702738, 103711295.
Step 2: 5-Phosphoribosylamine => 5'-Phosphoribosylglycinamide. ATP + 5-Phosphoribosylamine + Glycine <=> ADP + Orthophosphate + 5'-Phosphoribosylglycinamide (R04144, EC 6.3.4.13). Catalysed by phosphoribosylamine---glycine ligase: PUR2 (103704806).
Step 3: 5'-Phosphoribosylglycinamide => 5'-Phosphoribosyl-N-formylglycinamide. 10-Formyltetrahydrofolate + 5'-Phosphoribosylglycinamide <=> Tetrahydrofolate + 5'-Phosphoribosyl-N-formylglycinamide (R04325, EC 2.1.2.2). Catalysed by phosphoribosylglycinamide formyltransferase: 103714020.
Step 4: 5'-Phosphoribosyl-N-formylglycinamide => 2-(Formamido)-N1-(5'-phosphoribosyl)acetamidine. ATP + 5'-Phosphoribosyl-N-formylglycinamide + L-Glutamine + H2O <=> ADP + Orthophosphate + 2-(Formamido)-N1-(5'-phosphoribosyl)acetamidine + L-Glutamate (R04463, EC 6.3.5.3). Catalysed by phosphoribosylformylglycinamidine synthase: 103701602, 120108497.
Step 5: 2-(Formamido)-N1-(5'-phosphoribosyl)acetamidine => Aminoimidazole ribotide. ATP + 2-(Formamido)-N1-(5'-phosphoribosyl)acetamidine <=> ADP + Orthophosphate + Aminoimidazole ribotide (R04208, EC 6.3.3.1). Catalysed by phosphoribosylformylglycinamidine cyclo-ligase: 103697006, 120108365, 120110191.
Step 6: Aminoimidazole ribotide => 5-Carboxyamino-1-(5-phospho-D-ribosyl)imidazole. Reaction R07404. No gene is listed for this step.
Step 7: 5-Carboxyamino-1-(5-phospho-D-ribosyl)imidazole <=> 1-(5-Phospho-D-ribosyl)-5-amino-4-imidazolecarboxylate. Reaction R07405. No gene is listed for this step.
Alternative to steps 6-7: Aminoimidazole ribotide <=> 1-(5-Phospho-D-ribosyl)-5-amino-4-imidazolecarboxylate. 1-(5-Phospho-D-ribosyl)-5-amino-4-imidazolecarboxylate <=> Aminoimidazole ribotide + CO2 (R04209, EC 4.1.1.21). Catalysed by phosphoribosylaminoimidazole carboxylase: 103708454.
Step 8: 1-(5-Phospho-D-ribosyl)-5-amino-4-imidazolecarboxylate <=> 1-(5'-Phosphoribosyl)-5-amino-4-(N-succinocarboxamide)-imidazole. ATP + 1-(5-Phospho-D-ribosyl)-5-amino-4-imidazolecarboxylate + L-Aspartate <=> ADP + Orthophosphate + 1-(5'-Phosphoribosyl)-5-amino-4-(N-succinocarboxamide)-imidazole (R04591, EC 6.3.2.6). Catalysed by phosphoribosylaminoimidazole-succinocarboxamide synthase: PUR7 (103719087).
Step 9: 1-(5'-Phosphoribosyl)-5-amino-4-(N-succinocarboxamide)-imidazole <=> 1-(5'-Phosphoribosyl)-5-amino-4-imidazolecarboxamide. 1-(5'-Phosphoribosyl)-5-amino-4-(N-succinocarboxamide)-imidazole <=> Fumarate + 1-(5'-Phosphoribosyl)-5-amino-4-imidazolecarboxamide (R04559, EC 4.3.2.2). Catalysed by adenylosuccinate lyase: 103701015.
Step 10: 1-(5'-Phosphoribosyl)-5-amino-4-imidazolecarboxamide => 1-(5'-Phosphoribosyl)-5-formamido-4-imidazolecarboxamide. 10-Formyltetrahydrofolate + 1-(5'-Phosphoribosyl)-5-amino-4-imidazolecarboxamide <=> Tetrahydrofolate + 1-(5'-Phosphoribosyl)-5-formamido-4-imidazolecarboxamide (R04560, EC 2.1.2.3). Catalysed by phosphoribosylaminoimidazolecarboxamide formyltransferase / IMP cyclohydrolase: 103699149, 120108204.
Step 11: 1-(5'-Phosphoribosyl)-5-formamido-4-imidazolecarboxamide <=> IMP. IMP + H2O <=> 1-(5'-Phosphoribosyl)-5-formamido-4-imidazolecarboxamide (R01127, EC 3.5.4.10). Catalysed by phosphoribosylaminoimidazolecarboxamide formyltransferase / IMP cyclohydrolase: 103699149, 120108204.

[Guanine ribonucleotide biosynthesis, IMP => GDP,GTP (module M00050, complete in this genome)]
Step 1: IMP => Xanthosine 5'-phosphate. IMP + NAD+ + H2O <=> Xanthosine 5'-phosphate + NADH + H+ (R01130, EC 1.1.1.205). Catalysed by IMP dehydrogenase: 103711771.
Step 2: Xanthosine 5'-phosphate => GMP. ATP + Xanthosine 5'-phosphate + Ammonia <=> AMP + Diphosphate + GMP (R01230, EC 6.3.5.2). Catalysed by GMP synthase (glutamine-hydrolysing): 103698548, 103705543. Alternatively: ATP + Xanthosine 5'-phosphate + L-Glutamine + H2O <=> AMP + Diphosphate + GMP + L-Glutamate (R01231, EC 6.3.5.2). Catalysed by GMP synthase (glutamine-hydrolysing): 103698548, 103705543.
Step 3: GMP <=> GDP. ATP + GMP <=> ADP + GDP (R00332, EC 2.7.4.8). Catalysed by guanylate kinase: 103704567, 103707848, 103713860, 103722260, 120103998, 120109067.
Step 4: GDP <=> GTP. ATP + GDP <=> ADP + GTP (R00330, EC 2.7.4.6). Catalysed by nucleoside-diphosphate kinase: 103704602, 103709541, 103712527, 103714193, 103714470.

[Adenine ribonucleotide biosynthesis, IMP => ADP,ATP (module M00049, complete in this genome)]
Step 1: IMP => N6-(1,2-Dicarboxyethyl)-AMP. GTP + IMP + L-Aspartate <=> GDP + Orthophosphate + N6-(1,2-Dicarboxyethyl)-AMP (R01135, EC 6.3.4.4). Catalysed by adenylosuccinate synthase: 103715918.
Step 2: N6-(1,2-Dicarboxyethyl)-AMP => AMP. N6-(1,2-Dicarboxyethyl)-AMP <=> Fumarate + AMP (R01083, EC 4.3.2.2). Catalysed by adenylosuccinate lyase: 103701015.
Step 3: AMP <=> ADP. ATP + AMP <=> 2 ADP (R00127, EC 2.7.4.3). Catalysed by adenylate kinase: 103702935, 103706453, 103716608, 103717163, 103717581, 103722874, 103723699, 120111363; adenylate kinase: AAK6 (103718911), 103722825.
Step 4: ADP <=> ATP. ATP + NDP <=> ADP + Nucleoside triphosphate (R00331, EC 2.7.4.6). Catalysed by nucleoside-diphosphate kinase: 103704602, 103709541, 103712527, 103714193, 103714470.

[Deoxyribonucleotide biosynthesis, ADP/GDP/CDP/UDP => dATP/dGTP/dCTP/dUTP (module M00053, complete in this genome)]
Step 1: ADP => dADP. dADP + Thioredoxin disulfide + H2O <=> Thioredoxin + ADP (R02017, EC 1.17.4.1). Catalysed by ribonucleoside-diphosphate reductase subunit M1: 103704373, 103723272, 103723590, 120107510; ribonucleoside-diphosphate reductase subunit M2: 103715846, TSO2 (103718323).
Step 2: dADP <=> dATP. ATP + dADP <=> ADP + dATP (R01137, EC 2.7.4.6). Catalysed by nucleoside-diphosphate kinase: 103704602, 103709541, 103712527, 103714193, 103714470.
Step 3: New starting compound: GDP => dGDP. dGDP + Thioredoxin disulfide + H2O <=> GDP + Thioredoxin (R02019, EC 1.17.4.1). Catalysed by ribonucleoside-diphosphate reductase subunit M1: 103704373, 103723272, 103723590, 120107510; ribonucleoside-diphosphate reductase subunit M2: 103715846, TSO2.
Step 4: dGDP <=> dGTP. ATP + dGDP <=> ADP + dGTP (R01857, EC 2.7.4.6). Catalysed by nucleoside-diphosphate kinase: 103704602, 103709541, 103712527, 103714193, 103714470.
Step 5: New starting compound: CDP => dCDP. dCDP + Thioredoxin disulfide + H2O <=> Thioredoxin + CDP (R02024, EC 1.17.4.1). Catalysed by ribonucleoside-diphosphate reductase subunit M1: 103704373, 103723272, 103723590, 120107510; ribonucleoside-diphosphate reductase subunit M2: 103715846, TSO2.
Step 6: dCDP => dCTP. ATP + dCDP <=> ADP + dCTP (R02326, EC 2.7.4.6). Catalysed by nucleoside-diphosphate kinase: 103704602, 103709541, 103712527, 103714193, 103714470.
Step 7: New starting compound: UDP => dUDP. dUDP + Thioredoxin disulfide + H2O <=> Thioredoxin + UDP (R02018, EC 1.17.4.1). Catalysed by ribonucleoside-diphosphate reductase subunit M1: 103704373, 103723272, 103723590, 120107510; ribonucleoside-diphosphate reductase subunit M2: 103715846, TSO2.
Step 8: dUDP => dUTP. ATP + dUDP <=> ADP + dUTP (R02331, EC 2.7.4.6). Catalysed by nucleoside-diphosphate kinase: 103704602, 103709541, 103712527, 103714193, 103714470.

[Adenine ribonucleotide degradation, AMP => Urate (module M00958, partly present)]
Step 1: AMP => IMP. AMP + H2O <=> IMP + Ammonia (R00181, EC 3.5.4.6). Catalysed by AMP deaminase: FAC1 (103697974).
Step 2: IMP => Inosine. IMP + H2O <=> Inosine + Orthophosphate (R01126, EC 3.1.3.5). Catalysed by 5'/3'-nucleotidase: 103695568, 103718615, 103719612.
Step 3: From the substrate of step 1: AMP => Adenosine. AMP + H2O <=> Adenosine + Orthophosphate (R00183, EC 3.1.3.5). Catalysed by 5'/3'-nucleotidase: 103695568, 103718615, 103719612.
Step 4: Adenosine => Inosine. Reaction R01560. No gene is listed for this step.
Step 5: Inosine <=> Hypoxanthine. Reaction R01863. No gene is listed for this step.
Step 6: Hypoxanthine => Xanthine. Hypoxanthine + NAD+ + H2O <=> Xanthine + NADH + H+ (R01768, EC 1.17.1.4). Catalysed by xanthine dehydrogenase/oxidase: 103715913. Alternatively: Hypoxanthine + Oxygen + H2O <=> Xanthine + Hydrogen peroxide (R01769, EC 1.17.3.2). Catalysed by xanthine dehydrogenase/oxidase: 103715913.
Step 7: Xanthine => Urate. Xanthine + NAD+ + H2O <=> Urate + NADH + H+ (R02103, EC 1.17.1.4). Catalysed by xanthine dehydrogenase/oxidase: 103715913. Alternatively: Xanthine + H2O + Oxygen <=> Urate + Hydrogen peroxide (R02107, EC 1.17.3.2). Catalysed by xanthine dehydrogenase/oxidase: 103715913.

[Purine degradation, xanthine => urea (module M00546, partly present)]
Step 1: Xanthine => Urate. Reaction R02103 (103715913), as in step 7 of module M00958. Alternatively: Reaction R02107 (103715913), as in step 7 of module M00958.
Step 2: Urate => 5-Hydroxyisourate. Urate + Oxygen + H2O <=> 5-Hydroxyisourate + Hydrogen peroxide (R02106, EC 1.7.3.3). Catalysed by urate oxidase: 103721005.
Step 3: 5-Hydroxyisourate => 5-Hydroxy-2-oxo-4-ureido-2,5-dihydro-1H-imidazole-5-carboxylate. 5-Hydroxyisourate + H2O <=> 5-Hydroxy-2-oxo-4-ureido-2,5-dihydro-1H-imidazole-5-carboxylate (R06601, EC 3.5.2.17). Catalysed by 5-hydroxyisourate hydrolase / 2-oxo-4-hydroxy-4-carboxy-5-ureidoimidazoline decarboxylase: 103704686, 103711796.
Step 4: 5-Hydroxy-2-oxo-4-ureido-2,5-dihydro-1H-imidazole-5-carboxylate => (S)-Allantoin. 5-Hydroxy-2-oxo-4-ureido-2,5-dihydro-1H-imidazole-5-carboxylate <=> (S)-Allantoin + CO2 (R06604, EC 4.1.1.97). Catalysed by 5-hydroxyisourate hydrolase / 2-oxo-4-hydroxy-4-carboxy-5-ureidoimidazoline decarboxylase: 103704686, 103711796.
Step 5: (S)-Allantoin <=> Allantoate. Reaction R02425. No gene is listed for this step.
Step 6: Allantoate <=> Urea. Reaction R02422. No gene is listed for this step.

[Further reactions]
GMP => Guanosine. GMP + H2O <=> Guanosine + Orthophosphate (R01227, EC 3.1.3.5). Catalysed by 5'/3'-nucleotidase: 103695568, 103718615, 103719612.
D-Ribose 5-phosphate => 5-Phospho-alpha-D-ribose 1-diphosphate. ATP + D-Ribose 5-phosphate <=> AMP + 5-Phospho-alpha-D-ribose 1-diphosphate (R01049, EC 2.7.6.1). Catalysed by ribose-phosphate pyrophosphokinase: 103697209, 103697673.
1-(5'-Phosphoribosyl)-5-amino-4-imidazolecarboxamide <=> 5-Amino-4-imidazolecarboxyamide. 1-(5'-Phosphoribosyl)-5-amino-4-imidazolecarboxamide + Diphosphate <=> 5-Amino-4-imidazolecarboxyamide + 5-Phospho-alpha-D-ribose 1-diphosphate (R04378, EC 2.4.2.7). Catalysed by adenine phosphoribosyltransferase: 103704319, 103705154, 103709135, 103712161.
Hypoxanthine => IMP. IMP + Diphosphate <=> Hypoxanthine + 5-Phospho-alpha-D-ribose 1-diphosphate (R01132, EC 2.4.2.8). Catalysed by hypoxanthine phosphoribosyltransferase: 103705515, HGPT (103709766).
dAMP <=> dADP. ATP + dAMP <=> ADP + dADP (R01547, EC 2.7.4.3). Catalysed by adenylate kinase: 103702935, 103706453, 103716608, 103717163, 103717581, 103722874, 103723699, 120111363; adenylate kinase: AAK6, 103722825.
dAMP <=> Deoxyadenosine. dAMP + H2O <=> Deoxyadenosine + Orthophosphate (R02088, EC 3.1.3.5, 3.1.3.89). Catalysed by 5'/3'-nucleotidase: 103695568, 103718615, 103719612; 5'-deoxynucleotidase: 103709799, 103715129.
Adenine => 8-Hydroxyadenine. Adenine + NAD+ + H2O <=> 8-Hydroxyadenine + NADH + H+ (R12987, EC 1.17.1.4). Catalysed by xanthine dehydrogenase/oxidase: 103715913.
8-Hydroxyadenine => 2,8-Dihydroxyadenine. 8-Hydroxyadenine + NAD+ + H2O <=> 2,8-Dihydroxyadenine + NADH + H+ (R12988, EC 1.17.1.4). Catalysed by xanthine dehydrogenase/oxidase: 103715913.
8-Hydroxyadenine => 2,8-Dihydroxyadenine. 8-Hydroxyadenine + H2O + Oxygen <=> 2,8-Dihydroxyadenine + Hydrogen peroxide (R12990, EC 1.17.3.2). Catalysed by xanthine dehydrogenase/oxidase: 103715913.
Adenine => 8-Hydroxyadenine. Adenine + H2O + Oxygen <=> 8-Hydroxyadenine + Hydrogen peroxide (R12989, EC 1.17.3.2). Catalysed by xanthine dehydrogenase/oxidase: 103715913.
AMP <=> Adenine. AMP + Diphosphate <=> Adenine + 5-Phospho-alpha-D-ribose 1-diphosphate (R00190, EC 2.4.2.7). Catalysed by adenine phosphoribosyltransferase: 103704319, 103705154, 103709135, 103712161.
Adenosine <=> AMP. ATP + Adenosine <=> ADP + AMP (R00185, EC 2.7.1.20). Catalysed by adenosine kinase: 103703946, 103708432.
Xanthine => Xanthosine 5'-phosphate. Xanthosine 5'-phosphate + Diphosphate <=> Xanthine + 5-Phospho-alpha-D-ribose 1-diphosphate (R02142, EC 2.4.2.8). Catalysed by hypoxanthine phosphoribosyltransferase: 103705515, HGPT.
Xanthosine 5'-phosphate => Xanthosine. Xanthosine 5'-phosphate + H2O <=> Xanthosine + Orthophosphate (R02719, EC 3.1.3.5). Catalysed by 5'/3'-nucleotidase: 103695568, 103718615, 103719612.
Allantoate => (S)-Ureidoglycine. Allantoate + H2O <=> (S)-Ureidoglycine + Ammonia + CO2 (R02423, EC 3.5.3.9). Catalysed by allantoate deiminase: AAH (103721080), 120110210.
(S)-Ureidoglycine => (S)-Ureidoglycolate. (S)-Ureidoglycine + H2O <=> (S)-Ureidoglycolate + Ammonia (R05554, EC 3.5.3.26). Catalysed by (S)-ureidoglycine aminohydrolase: UGLYAH (103710779).
(S)-Ureidoglycolate <=> Ammonia + CO2 + Glyoxylate. (S)-Ureidoglycolate + H2O <=> Glyoxylate + 2 Ammonia + CO2 (R00469, EC 3.5.1.116). Catalysed by ureidoglycolate amidohydrolase: UAH (103724144).
Urea => HCO3- + Ammonia. Urea + 2 H2O <=> HCO3- + 2 Ammonia (R13420, EC 3.5.1.5). Catalysed by urease: URE (103719873).
ADP => AMP. ADP + H2O <=> AMP + Orthophosphate (R00122, EC 3.6.1.5). Catalysed by apyrase: 103709080, 103716401, 103718805; apyrase: 103702194, 103709110, 103709688.
ATP => ADP. ATP + H2O <=> ADP + Orthophosphate (R00086, EC 3.6.1.15, 3.6.1.5). Catalysed by apyrase: 103709080, 103716401, 103718805; nucleoside-triphosphatase: 103720917, 120103760; apyrase: 103702194, 103709110, 103709688.
ATP => AMP. ATP + H2O <=> AMP + Diphosphate (R00087, EC 3.6.1.9). Catalysed by ectonucleotide pyrophosphatase/phosphodiesterase family member 1/3: 103709625.
Guanine => GMP. GMP + Diphosphate <=> Guanine + 5-Phospho-alpha-D-ribose 1-diphosphate (R01229, EC 2.4.2.8). Catalysed by hypoxanthine phosphoribosyltransferase: 103705515, HGPT.
GDP => GMP. GDP + H2O <=> GMP + Orthophosphate (R00328, EC 3.6.1.5). Catalysed by apyrase: 103709080, 103716401, 103718805; apyrase: 103702194, 103709110, 103709688.
dGTP => dGMP. dGTP + H2O <=> dGMP + Diphosphate (R01855, EC 3.6.1.-). Catalysed by XTP/dITP diphosphohydrolase: 103717733.
dGMP <=> Deoxyguanosine. dGMP + H2O <=> Deoxyguanosine + Orthophosphate (R01968, EC 3.1.3.5, 3.1.3.89). Catalysed by 5'/3'-nucleotidase: 103695568, 103718615, 103719612; 5'-deoxynucleotidase: 103709799, 103715129.
dGMP <=> dGDP. ATP + dGMP <=> ADP + dGDP (R02090, EC 2.7.4.8). Catalysed by guanylate kinase: 103704567, 103707848, 103713860, 103722260, 120103998, 120109067.
N6-Succino-2-amino-2'-deoxyadenylate => dZMP. N6-Succino-2-amino-2'-deoxyadenylate <=> dZMP + Fumarate (R12851, EC 4.3.2.2). Catalysed by adenylosuccinate lyase: 103701015.
dZMP => dZDP. dZMP + ATP <=> dZDP + ADP (R12852, EC 2.7.4.8). Catalysed by guanylate kinase: 103704567, 103707848, 103713860, 103722260, 120103998, 120109067.
dZDP => dZTP. dZDP + ATP <=> dZTP + ADP (R12853, EC 2.7.4.6). Catalysed by nucleoside-diphosphate kinase: 103704602, 103709541, 103712527, 103714193, 103714470.
GTP => GDP. GTP + H2O <=> GDP + Orthophosphate (R00335, EC 3.6.1.5). Catalysed by apyrase: 103709080, 103716401, 103718805; apyrase: 103702194, 103709110, 103709688.
GTP => GMP. GTP + H2O <=> GMP + Diphosphate (R00426, EC 3.6.1.9). Catalysed by ectonucleotide pyrophosphatase/phosphodiesterase family member 1/3: 103709625.
GTP => Guanosine 3'-diphosphate 5'-triphosphate. ATP + GTP <=> AMP + Guanosine 3'-diphosphate 5'-triphosphate (R00429, EC 2.7.6.5). Catalysed by GTP pyrophosphokinase: 103703287, 103703636, 103704923, 103705080, 103707264, CRSH (103707682), 120112009.
GTP => 3',5'-Cyclic GMP. GTP <=> 3',5'-Cyclic GMP + Diphosphate (R00434, EC 4.6.1.2). Catalysed by phytosulfokine receptor 1: 103717473, 103721165, 120107165; leucine-rich repeat receptor-like protein kinase PEPR: PEPR1 (103720432), 120108963.
P1,P3-Bis(5'-adenosyl) triphosphate => ADP. P1,P3-Bis(5'-adenosyl) triphosphate + H2O <=> ADP + AMP (R00187, EC 3.6.1.29). Catalysed by bis(5'-adenosyl)-triphosphatase: FHIT (103705909), 103717877.
ITP => IDP. ITP + H2O <=> IDP + Orthophosphate (R00719, EC 3.6.1.5). Catalysed by apyrase: 103709080, 103716401, 103718805; apyrase: 103702194, 103709110, 103709688.
IDP <=> ITP. ATP + IDP <=> ADP + ITP (R00722, EC 2.7.4.6). Catalysed by nucleoside-diphosphate kinase: 103704602, 103709541, 103712527, 103714193, 103714470.
ITP => IMP. ITP + H2O <=> IMP + Diphosphate (R00720, EC 3.6.1.66). Catalysed by XTP/dITP diphosphohydrolase: 103717733.
IDP => IMP. IDP + H2O <=> IMP + Orthophosphate (R00961, EC 3.6.1.5). Catalysed by apyrase: 103709080, 103716401, 103718805; apyrase: 103702194, 103709110, 103709688.
ADP-ribose => D-Ribose 5-phosphate. ADP-ribose + H2O <=> AMP + D-Ribose 5-phosphate (R01054, EC 3.6.1.13, 3.6.1.53). Catalysed by manganese-dependent ADP-ribose/CDP-alcohol diphosphatase: 103719827; ADP-ribose/FAD diphosphatase: 103717961, 103723373; ADP-ribose/NAD+ diphosphatase: 103712763.
ADP-ribose => alpha-D-Ribose 1-phosphate. ADP-ribose + H2O <=> alpha-D-Ribose 1-phosphate + AMP (R01885, EC 3.6.1.21). Catalysed by ADP-sugar diphosphatase: NUDX14 (103723649).
alpha-D-Ribose 1-phosphate <=> D-Ribose 5-phosphate (R01057, EC 5.4.2.2). Catalysed by phosphoglucomutase: 103695864, 103701107, PGM (103702794).
XTP => Xanthosine 5'-phosphate. XTP + H2O <=> Xanthosine 5'-phosphate + Diphosphate (R02720, EC 3.6.1.66). Catalysed by XTP/dITP diphosphohydrolase: 103717733.
dIDP <=> dITP. ATP + dIDP <=> ADP + dITP (R03530, EC 2.7.4.6). Catalysed by nucleoside-diphosphate kinase: 103704602, 103709541, 103712527, 103714193, 103714470.
dITP => 2'-Deoxyinosine 5'-phosphate. dITP + H2O <=> 2'-Deoxyinosine 5'-phosphate + Diphosphate (R03531, EC 3.6.1.66). Catalysed by XTP/dITP diphosphohydrolase: 103717733.
3'-AMP => Adenosine. 3'-AMP + H2O <=> Adenosine + Orthophosphate (R01562, EC 3.1.3.6). Catalysed by 5'/3'-nucleotidase: 103695568, 103718615, 103719612.
Guanosine 3'-phosphate => Guanosine. Guanosine 3'-phosphate + H2O <=> Guanosine + Orthophosphate (R02148, EC 3.1.3.6). Catalysed by 5'/3'-nucleotidase: 103695568, 103718615, 103719612.
Sulfate => Adenylyl sulfate. ATP + Sulfate <=> Diphosphate + Adenylyl sulfate (R00529, EC 2.7.7.4). Catalysed by 3'-phosphoadenosine 5'-phosphosulfate synthase: 103715436, 103716358, 103720197.
Adenylyl sulfate => 3'-Phosphoadenylyl sulfate. ATP + Adenylyl sulfate <=> ADP + 3'-Phosphoadenylyl sulfate (R00509, EC 2.7.1.25). Catalysed by adenylylsulfate kinase: 103705309, APK3 (103716471), 103720754; 3'-phosphoadenosine 5'-phosphosulfate synthase: 103715436, 103716358, 103720197.

[Compounds on the reference map, across all species]
ATP; ADP; CO2; Ammonia; AMP; GDP; Glycine; DNA; GTP; RNA; Glyoxylate; 3'-Phosphoadenylyl sulfate; Adenosine 3',5'-bisphosphate; Sulfate; L-Glutamine; ITP; Urea; IDP; D-Ribose 5-phosphate; 5-Phospho-alpha-D-ribose 1-diphosphate; IMP; dATP; GMP; Adenine; Carbamoyl phosphate; dADP; Oxalate; Adenosine; Adenylyl sulfate; Guanine; Hypoxanthine; dGTP; HCO3-; Inosine; ADP-ribose; Deoxyguanosine; dAMP; dGDP; dGMP; Urate; Xanthine; Guanosine; Allantoate; Deoxyadenosine; 3',5'-Cyclic AMP; (S)-Ureidoglycolate; alpha-D-Ribose 1-phosphate; Xanthosine 5'-phosphate; XTP; Oxalureate; 3',5'-Cyclic GMP; Guanosine 3',5'-bis(diphosphate); P1,P4-Bis(5'-adenosyl)tetraphosphate; P1,P4-Bis(5'-guanosyl) tetraphosphate; dIDP; dITP; 3'-AMP; Oxamate; Xanthosine; (S)-Ureidoglycine; (R)(-)-Allantoin; (S)-Allantoin; 2',3'-Cyclic AMP; N-Formiminoglycine; 5-Phosphoribosylamine; Aminoimidazole ribotide; Adenosine tetraphosphate; Inosine 5'-tetraphosphate; N6-(1,2-Dicarboxyethyl)-AMP; 5'-Phosphoribosylglycinamide; 5-Amino-4-imidazolecarboxyamide; 5'-Phosphoribosyl-N-formylglycinamide; P1,P4-Bis(5'-xanthosyl) tetraphosphate; Guanosine 3'-diphosphate 5'-triphosphate; 2-(Formamido)-N1-(5'-phosphoribosyl)acetamidine; 1-(5'-Phosphoribosyl)-5-amino-4-imidazolecarboxamide; 1-(5'-Phosphoribosyl)-5-formamido-4-imidazolecarboxamide; 1-(5-Phospho-D-ribosyl)-5-amino-4-imidazolecarboxylate; 1-(5'-Phosphoribosyl)-5-amino-4-(N-succinocarboxamide)-imidazole; 5-Aminoimidazole; Deoxyinosine; Urate-3-ribonucleoside; 5-Ureido-4-imidazole carboxylate; 5-Amino-4-imidazole carboxylate; Acetyl adenylate; Guanosine 3'-phosphate; 2',3'-Cyclic GMP; Imidazolone; 2'-Deoxyinosine 5'-phosphate; P1,P3-Bis(5'-adenosyl) triphosphate; 5'-Benzoylphosphoadenosine; 5'-Butyrylphosphoinosine; 5-Hydroxyisourate; 5-Hydroxy-2-oxo-4-ureido-2,5-dihydro-1H-imidazole-5-carboxylate; 5-Carboxyamino-1-(5-phospho-D-ribosyl)imidazole; N6-Succino-2-amino-2'-deoxyadenylate; dZMP; dZDP; dZTP; 8-Hydroxyadenine; 2,8-Dihydroxyadenine

[Modules complete in this genome]
De novo purine biosynthesis, PRPP + glutamine => IMP (M00048)
Adenine ribonucleotide biosynthesis, IMP => ADP,ATP (M00049)
Guanine ribonucleotide biosynthesis, IMP => GDP,GTP (M00050)
Deoxyribonucleotide biosynthesis, ADP/GDP/CDP/UDP => dATP/dGTP/dCTP/dUTP (M00053)
PRPP biosynthesis, ribose-5P => PRPP (M00005)

[Related pathways]
Pentose phosphate pathway; Arginine biosynthesis; Alanine, aspartate and glutamate metabolism; Glycine, serine and threonine metabolism; Histidine metabolism; Glyoxylate and dicarboxylate metabolism; Thiamine metabolism; Riboflavin metabolism; Folate biosynthesis
